EMBL GEMs Microbacterium profundi Shh49: Pyruvate metabolism
Organism: Microbacterium profundi Shh49
11 reactions and 11 genes.
The model file names no subsystems; reactions are grouped by the subsystem or pathway that their identifiers have in BiGG, VMH, KEGG or MetaCyc, so a group may be only a fragment of its pathway.

1. Acetate kinase (ACKr), EC 2.7.2.15
   Acetate + ATP <-> Acetyl phosphate + ADP  (cytosol)
   Genes: WP_033106603.1 or WP_084595913.1

2. Phosphotransacetylase (PTAr), EC 2.3.1.8
   Acetyl-CoA + Phosphate <-> Acetyl phosphate + CoA  (cytosol)
   Genes: WP_033106600.1

3. Acetyl-CoA synthetase (ACS), EC 6.2.1.1
   Acetate + ATP + CoA -> Acetyl-CoA + AMP + Diphosphate  (cytosol)
   Genes: WP_033106619.1

4. (S)-Malate:(acceptor) oxidoreductase (DMALRED), EC 1.1.5.4
   FAD + L-Malate -> FADH2 + Oxaloacetate  (cytosol)
   Genes: WP_033106610.1

5. Oxaloacetate decarboxylase (OAADC), EC 4.1.1.3
   H+ + Oxaloacetate -> CO2 + Pyruvate  (cytosol)
   Genes: WP_033105877.1

6. Pyruvate flavodoxin oxidoreductase (PFOR), EC 1.2.7.-, 1.2.7.1
   CoA + H+ + Pyruvate + Flavodoxin (oxidized) - obsolete -> Acetyl-CoA + CO2 + Flavodoxin (reduced) - obsolete  (cytosol)
   Genes: WP_033104619.1 and WP_052166750.1

7. Pyruvate decarboxylase (PYRDC), EC 4.1.1.1
   H+ + Pyruvate -> Acetaldehyde + CO2  (cytosol)
   Genes: WP_033106735.1

8. Alcohol dehydrogenase  reverse rxn  acetaldehyde   ethanol (ALCD2ir), EC 1.1.1.71
   Acetaldehyde + H+ + NADH -> Ethanol + NAD+  (cytosol)
   Genes: WP_033105683.1

9. Alcohol dehydrogenase (ethanol) (ALCD2x), EC 1.1.1.71
   Ethanol + NAD+ <-> Acetaldehyde + H+ + NADH  (cytosol)
   Genes: WP_033105472.1 or WP_033105683.1 or WP_033106735.1

10. Lactate racemase (LacR), EC 5.1.2.1
   L-Lactate <-> D-Lactate  (cytosol)

11. D-Lactaldehyde NAD+ oxidoreductase (glutathione-formylating) (LALDO)
   Reduced glutathione + D-Lactaldehyde + NAD+ <-> H+ + (R)-S-Lactoylglutathione + NADH  (cytosol)
   Genes: WP_033106735.1

Genes: WP_033106603.1, WP_084595913.1, WP_033106619.1, WP_033105683.1, WP_033105472.1, WP_033106735.1, WP_033106610.1, WP_033105877.1, WP_033104619.1, WP_052166750.1, WP_033106600.1